Gluconeogenesis in Paramixta manurensis

Class: Carbohydrate biosynthesis. Proteins placed by automatic annotation (unreviewed entries).

Member: pyruvate, water dikinase (EC 2.7.9.2). Genes: PMPD1_2077 (A0A6M8U8P1)
  pyruvate + ATP + H2O = phosphoenolpyruvate + AMP + phosphate + 2 H(+) [RHEA:11364]
Member: glucose-6-phosphate isomerase (EC 5.3.1.9). Genes: pgi (PMPD1_4034, A0A6M8UPT8)
  alpha-D-glucose 6-phosphate = beta-D-fructose 6-phosphate [RHEA:11816]
Member: triose-phosphate isomerase (EC 5.3.1.1). Genes: tpiA (PMPD1_4122, A0A6M8UKN7)
  D-glyceraldehyde 3-phosphate = dihydroxyacetone phosphate [RHEA:18585]
Member: phosphoenolpyruvate carboxykinase (ATP) (EC 4.1.1.49). Genes: pckA (PMPD1_0315, A0A6M8U3S4)
  oxaloacetate + ATP = phosphoenolpyruvate + ADP + CO2 [RHEA:18617]
